L-lysine degradation via saccharopine pathway in Alkalisalibacterium limincola

Class: Amino-acid degradation. Proteins placed by automatic annotation (unreviewed entries).

Sub-pathway: glutaryl-CoA from L-lysine
Step 6 of 6: dihydrolipoyllysine-residue succinyltransferase (EC 2.3.1.61). Genes: sucB (FU658_13475, A0A5C8KKF2)
  N(6)-[(R)-dihydrolipoyl]-L-lysyl-[protein] + succinyl-CoA = N(6)-[(R)-S(8)-succinyldihydrolipoyl]-L-lysyl-[protein] + CoA [RHEA:15213]
